Organism: Aeromicrobium phoceense. Proteins placed by automatic annotation (unreviewed entries).

Other members. Genes: efp (H1W00_12490, A0A838XR20)

Pathway: polypeptide chain elongation (protein biosynthesis) in Aeromicrobium phoceense.
